A KEGG organism pathway
Organism: Bartonella elizabethae (Prokaryotes > Bacteria > Alphaproteobacteria > Bartonella)
Genes are placed on KEGG's reference pathway by orthology. The organism may not use every step.

[Reaction sequence 1]
Step 1: Phosphoenolpyruvate + D-Erythrose 4-phosphate => 2-Dehydro-3-deoxy-D-arabino-heptonate 7-phosphate. Phosphoenolpyruvate + D-Erythrose 4-phosphate + H2O <=> 2-Dehydro-3-deoxy-D-arabino-heptonate 7-phosphate + Orthophosphate (R01826, EC 2.5.1.54). Catalysed by 3-deoxy-7-phosphoheptulonate synthase: aroH (NCTC12898_00787).
Step 2: 2-Dehydro-3-deoxy-D-arabino-heptonate 7-phosphate => 3-Dehydroquinate. 2-Dehydro-3-deoxy-D-arabino-heptonate 7-phosphate <=> 3-Dehydroquinate + Orthophosphate (R03083, EC 4.2.3.4). Catalysed by 3-dehydroquinate synthase: aroB (NCTC12898_01588).
Step 3: 3-Dehydroquinate <=> 3-Dehydroshikimate. 3-Dehydroquinate <=> 3-Dehydroshikimate + H2O (R03084, EC 4.2.1.10). Catalysed by 3-dehydroquinate dehydratase II: aroQ (NCTC12898_00004).
Step 4: 3-Dehydroshikimate <=> Shikimate. Shikimate + NADP+ <=> 3-Dehydroshikimate + NADPH + H+ (R02413, EC 1.1.1.25). Catalysed by shikimate dehydrogenase: aroE (NCTC12898_01623).
Step 5: Shikimate => Shikimate 3-phosphate. ATP + Shikimate <=> ADP + Shikimate 3-phosphate (R02412, EC 2.7.1.71). Catalysed by shikimate kinase: aroK (NCTC12898_01587).
Step 6: Shikimate 3-phosphate <=> 5-O-(1-Carboxyvinyl)-3-phosphoshikimate. Phosphoenolpyruvate + Shikimate 3-phosphate <=> Orthophosphate + 5-O-(1-Carboxyvinyl)-3-phosphoshikimate (R03460, EC 2.5.1.19). Catalysed by 3-phosphoshikimate 1-carboxyvinyltransferase: aroA (NCTC12898_01696).
Step 7: 5-O-(1-Carboxyvinyl)-3-phosphoshikimate => Chorismate. 5-O-(1-Carboxyvinyl)-3-phosphoshikimate <=> Chorismate + Orthophosphate (R01714, EC 4.2.3.5). Catalysed by chorismate synthase: aroC (NCTC12898_00284).

[Reaction sequence 2]
Step 1: Chorismate <=> Prephenate (R01715, EC 5.4.99.5). Catalysed by chorismate mutase: tyrA (NCTC12898_01551).
Step 2: Prephenate => Phenylpyruvate. Prephenate <=> Phenylpyruvate + H2O + CO2 (R01373, EC 4.2.1.51). Catalysed by prephenate dehydratase: pheA (NCTC12898_00126).
Step 3: Phenylpyruvate <=> L-Phenylalanine. L-Phenylalanine + 2-Oxoglutarate <=> Phenylpyruvate + L-Glutamate (R00694, EC 2.6.1.1). Catalysed by aspartate aminotransferase: NCTC12898_00415.

[Further reactions]
  Prephenate <=> 3-(4-Hydroxyphenyl)pyruvate. Prephenate + NAD+ <=> 3-(4-Hydroxyphenyl)pyruvate + CO2 + NADH + H+ (R01728, EC 1.3.1.12). Catalysed by cyclohexadieny/prephenate dehydrogenase: tyrC (NCTC12898_01572).
  3-(4-Hydroxyphenyl)pyruvate <=> L-Tyrosine. L-Tyrosine + 2-Oxoglutarate <=> 3-(4-Hydroxyphenyl)pyruvate + L-Glutamate (R00734, EC 2.6.1.1). Catalysed by aspartate aminotransferase: NCTC12898_00415.
  L-Arogenate => L-Tyrosine. L-Arogenate + NAD+ <=> L-Tyrosine + CO2 + NADH + H+ (R00732, EC 1.3.1.43). Catalysed by cyclohexadieny/prephenate dehydrogenase: tyrC.
  L-Arogenate => L-Phenylalanine. L-Arogenate <=> L-Phenylalanine + H2O + CO2 (R00691, EC 4.2.1.51). Catalysed by prephenate dehydratase: pheA.

The pathway described above: Phenylalanine, tyrosine and tryptophan biosynthesis - Bartonella elizabethae
KEGG pathway bez00400
Class: Metabolism > Amino acid metabolism

[Modules complete in this genome]
  Shikimate pathway, phosphoenolpyruvate + erythrose-4P => chorismate (M00022)
